Organism: Candidatus Saccharimonas aalborgensis, genome GCF_000392435.1 (Other_Bacteria); 10 of 21 orthologous groups of one pathway present.

- TufA, Translation elongation factor EF-Tu, a GTPase (COG0050): L336_RS05325 (WP_015642185.1, 394 aa)
- Pth, Peptidyl-tRNA hydrolase (COG0193; EC 3.1.1.29): L336_RS04220 (WP_015641975.1, 187 aa)
  an N-acyl-L-alpha-aminoacyl-tRNA + H2O = an N-acyl-L-amino acid + a tRNA + H(+)
- PrfA, Protein chain release factor RF1 (COG0216): L336_RS03805 (WP_015641892.1, 358 aa)
- Efp, Translation elongation factor P (EF-P)/translation initiation factor 5A (eIF-5A) (COG0231): L336_RS03275 (WP_015641798.1, 186 aa)
- Tsf, Translation elongation factor EF-Ts (COG0264): L336_RS03830 (WP_015641898.1, 198 aa)
- InfC, Translation initiation factor IF-3 (COG0290): L336_RS03490 (WP_041191312.1, 168 aa)
- InfA, Translation initiation factor IF-1 (COG0361): L336_RS05130 (WP_015642148.1, 74 aa)
- FusA, Translation elongation factor EF-G, a GTPase (COG0480): L336_RS00060 (WP_015641174.1, 695 aa)
- InfB, Translation initiation factor IF-2, a GTPase (COG0532): L336_RS03615 (WP_015641855.1, 592 aa)
- PrfB, Protein chain release factor PrfB (COG1186): L336_RS03940 (WP_015641920.1, 361 aa)
Not found in this genome: SUI1 (COG0023), SUI2 (COG1093), GCD2 (COG1184), eRF1 (COG1503), GCD7 (COG1601), TIF6 (COG1976), EFB1 (COG2092), SelB (COG3276), PrfC (COG4108), TEF1 (COG5256), GCD11 (COG5257)

Pathway or system: Translation factors.
